Protein biosynthesis > translation initiation > Pre-Initiation Complex (PIC) module > eIF3 mRNA-to-PIC binding complex > component eIF3g
Lonicera japonica, MapMan bin assignment (PLAZA 5.0)

Identifier: 17.4.1.3.7
Parent bin: Protein biosynthesis > translation initiation > Pre-Initiation Complex (PIC) module > eIF3 mRNA-to-PIC binding complex

Genes assigned to this bin (2):
- Lj1A146G67
- Lj8A78G47
